# Fstl5
Organism: Rattus norvegicus (translated from human by orthology)
Evidence: text mining, prediction, high-throughput screens or automatic expansion of pathway diagrams; not curated as such by hand
Identifier: A0A096MK67

Text-mined or predicted regulation:
- Transcription factors without a cited paper, each regulates transcription of Fstl5: A0A8I5ZMQ8, Gata3, Prdm14, Runx1, Tfap2c, Tp53 [PAZAR, DoRothEA confidence D]; A0A8I5ZMT2, Gtf2b, Nme2, Onecut1, Pou4f2 [ReMap, DoRothEA confidence D]; A6IHU9 [ARACNe-GTEx, ReMap, DoRothEA confidence C]; Gata2 [PAZAR, ReMap, DoRothEA confidence B]; Prdm1 [HOCOMOCO, ReMap, DoRothEA confidence C]